Sec pathway in Fenollaria massiliensis C0061C2

Genome GCF_023347705.1 (Clostridia); 6 of 9 orthologous groups present.

- SecA, Preprotein translocase subunit SecA (COG0653): M1R53_RS07400 (WP_249242578.1, 920 aa)
- SecE, Preprotein translocase subunit SecE (COG0690): M1R53_RS05890 (WP_249242343.1, 63 aa)
- SecY, Preprotein translocase subunit SecY (COG0201): M1R53_RS01120 (WP_249242780.1, 419 aa)
- Srp, Signal recognition particle GTPase Srp/Ffh (COG0541): M1R53_RS03195 (WP_249243049.1, 446 aa)
- FtsY, Signal recognition particle GTPase FtsY (COG0552): M1R53_RS03185 (WP_249243048.1, 375 aa)
- YidC, Membrane protein insertase Oxa1/YidC/SpoIIIJ (COG0706): M1R53_RS07545 (WP_019214999.1, 235 aa)
Not found in this genome: SecB (COG1952), SecG (COG1314), Oxa1 (COG1422)
